Organism: Planosporangium mesophilum. Proteins placed by automatic annotation (unreviewed entries).

Sub-pathway: N-formimidoyl-L-glutamate from L-histidine
Step 1 of 3: histidine ammonia-lyase (EC 4.3.1.3). Genes: hutH (Pme01_51230, A0A8J3THE2)
  L-histidine = trans-urocanate + NH4(+) [RHEA:21232]
Step 2 of 3: urocanate hydratase (EC 4.2.1.49). Genes: hutU (Pme01_51270, A0A8J3TQK6)
  4-imidazolone-5-propanoate = trans-urocanate + H2O [RHEA:13101]
Step 3 of 3: imidazolonepropionase (EC 3.5.2.7). Genes: hutI (Pme01_51240, A0A8J3TI22)
  4-imidazolone-5-propanoate + H2O = N-formimidoyl-L-glutamate [RHEA:23660]

Pathway: L-histidine degradation into L-glutamate (amino-acid degradation) in Planosporangium mesophilum.
